# Phenylalanine metabolism - Streptomyces mirabilis
KEGG pathway smib00360
Organism: Streptomyces mirabilis (Prokaryotes > Bacteria > Actinomycetota > Streptomyces)
Projected from a reference pathway through KEGG orthologs, so not all of it need apply to this organism.
Only part of this genome's gene assignments is listed here.
Class: Metabolism > Amino acid metabolism

[Reactions]
  2-(1,2-Epoxy-1,2-dihydrophenyl)acetyl-CoA <=> 2-Oxepin-2(3H)-ylideneacetyl-CoA (R09837, EC 5.3.3.18). Catalysed by 2-(1,2-epoxy-1,2-dihydrophenyl)acetyl-CoA isomerase: SMIR_21135.
  3-Oxo-5,6-dehydrosuberyl-CoA => 5-Carboxy-2-pentenoyl-CoA. 3-Oxo-5,6-dehydrosuberyl-CoA + CoA <=> 5-Carboxy-2-pentenoyl-CoA + Acetyl-CoA (R09839, EC 2.3.1.223). Catalysed by 2-(1,2-epoxy-1,2-dihydrophenyl)acetyl-CoA isomerase: SMIR_21135.
  5-Carboxy-2-pentenoyl-CoA => (3S)-3-Hydroxyadipyl-CoA. 5-Carboxy-2-pentenoyl-CoA + H2O <=> (3S)-3-Hydroxyadipyl-CoA (R06942, EC 4.2.1.17). Catalysed by enoyl-CoA hydratase: SMIR_10415.
  Phenylpyruvate <=> L-Phenylalanine. L-Phenylalanine + 2-Oxoglutarate <=> Phenylpyruvate + L-Glutamate (R00694, EC 2.6.1.1). Catalysed by aspartate aminotransferase: SMIR_14805.
  D-Phenylalanine => Phenylpyruvate. D-Phenylalanine + H2O + Quinone <=> Phenylpyruvate + Ammonia + Hydroquinone (R01374, EC 1.4.5.1). Catalysed by D-amino-acid dehydrogenase: SMIR_24945.
  2-Phenylacetamide => Phenylacetic acid. 2-Phenylacetamide + H2O <=> Phenylacetic acid + Ammonia (R02540, EC 3.5.1.4). Catalysed by amidase: SMIR_02445.
  L-Phenylalanine => 2-Phenylacetamide. L-Phenylalanine + Oxygen <=> 2-Phenylacetamide + CO2 (R00698, EC 1.11.1.21). Catalysed by catalase-peroxidase: katG (SMIR_33685).
  Phenethylamine <=> Phenylacetaldehyde. Phenethylamine + Oxygen + H2O <=> Phenylacetaldehyde + Ammonia + Hydrogen peroxide (R02613, EC 1.4.3.21, 1.4.3.4). Catalysed by monoamine oxidase: SMIR_33500; primary-amine oxidase: SMIR_07025.
